# DNA damage response > homologous recombination repair (HR) > single-strand annealing (SSA) pathway > protein factor (RAD51B)

Organism: Zostera marina
Source: MapMan bin assignment (PLAZA 5.0)

Genes assigned to this bin (1):
- Zosma06g27450

Identifier: 14.3.8.1
Parent bin: DNA damage response > homologous recombination repair (HR) > single-strand annealing (SSA) pathway
